A KEGG organism pathway
Organism: Microbacterium triticisoli (Prokaryotes > Bacteria > Actinomycetota > Microbacterium)
Projected from a reference pathway through KEGG orthologs, so not all of it need apply to this organism.
Only part of this genome's gene assignments is listed here.

Reactions
Phenylacetyl-CoA => 2-(1,2-Epoxy-1,2-dihydrophenyl)acetyl-CoA. Phenylacetyl-CoA + Oxygen + NADPH + H+ <=> 2-(1,2-Epoxy-1,2-dihydrophenyl)acetyl-CoA + H2O + NADP+ (R09838, EC 1.14.13.149). Catalysed by ring-1,2-phenylacetyl-CoA epoxidase subunit PaaA: paaA (OED01_00920); ring-1,2-phenylacetyl-CoA epoxidase subunit PaaB: paaB (OED01_00915); ring-1,2-phenylacetyl-CoA epoxidase subunit PaaC: paaC (OED01_00910); ring-1,2-phenylacetyl-CoA epoxidase subunit PaaD: paaJ (OED01_00905); ring-1,2-phenylacetyl-CoA epoxidase subunit PaaE: paaK (OED01_00900).
L-Phenylalanine => 2-Phenylacetamide. L-Phenylalanine + Oxygen <=> 2-Phenylacetamide + CO2 (R00698, EC 1.11.1.21). Catalysed by catalase-peroxidase: katG (OED01_05655).

Name of this pathway: Phenylalanine metabolism - Microbacterium triticisoli
KEGG pathway mimz00360
Class: Metabolism > Amino acid metabolism
